1-deoxy-D-xylulose 5-phosphate biosynthesis in Sphingobium boeckii

Class: Metabolic intermediate biosynthesis. Proteins placed by automatic annotation (unreviewed entries).

Sub-pathway: 1-deoxy-D-xylulose 5-phosphate from D-glyceraldehyde 3-phosphate and pyruvate
Step 1 of 1: 1-deoxy-D-xylulose-5-phosphate synthase (EC 2.2.1.7). Genes: dxs (FHS49_000680, A0A7W9AFI0)
  D-glyceraldehyde 3-phosphate + pyruvate + H(+) = 1-deoxy-D-xylulose 5-phosphate + CO2 [RHEA:12605]
